Organism: Cupriavidus metallidurans CH34. Proteins placed by automatic annotation (unreviewed entries).

Member: 6-carboxytetrahydropterin synthase (EC 4.1.2.50). Genes: ptpS (Rmet_1572, Q1LN21), Rmet_1101 (Q1LPD9)
  7,8-dihydroneopterin 3'-triphosphate + H2O = 6-carboxy-5,6,7,8-tetrahydropterin + triphosphate + acetaldehyde + 2 H(+) [RHEA:27966]
Member: 7-carboxy-7-deazaguanine synthase (EC 4.3.99.3). Genes: queE (Rmet_1571, Q1LN22)
  6-carboxy-5,6,7,8-tetrahydropterin + H(+) = 7-carboxy-7-carbaguanine + NH4(+) [RHEA:27974]

Pathway: 7-cyano-7-deazaguanine biosynthesis (purine metabolism) in Cupriavidus metallidurans CH34.
